Protein modification > glycosylation > N-linked glycosylation > dolichol-phosphate-linked oligosaccharide precursor assembly > alpha-1,6 mannosyltransferase (ALG12)
Calamus simplicifolius, MapMan bin assignment (PLAZA 5.0)

Identifier: 18.1.1.4.6
Parent bin: Protein modification > glycosylation > N-linked glycosylation > dolichol-phosphate-linked oligosaccharide precursor assembly

Genes assigned to this bin (4):
CALSI_Maker00015107 CALSI_Maker00042002 CALSI_Maker00042003 CALSI_Maker00049986
